EIF4E2: predicted functional interactions
Reactome functional interaction network. Organism: Homo sapiens.

- EIF4E2 has a predicted functional interaction (classifier score) with EIF3F (0.89), EIF4EBP1 (0.93), EIF4EBP2 (0.92), EIF4EBP3 (0.93), LARP1 (0.89), TNRC6C (0.89), YTHDF2 (0.90), ZNF598 (0.88).